Organism: Pseudoalteromonas porphyrae. Proteins placed by automatic annotation (unreviewed entries).

Sub-pathway: pyridoxine 5'-phosphate from D-erythrose 4-phosphate
Step 1 of 5: erythrose-4-phosphate dehydrogenase (EC 1.2.1.72). Genes: gapA (ADS77_13465, A0A0N1EKB8)
  D-erythrose 4-phosphate + NAD(+) + H2O = 4-phospho-D-erythronate + NADH + 2 H(+) [RHEA:12056]
Step 2 of 5: 4-phosphoerythronate dehydrogenase (EC 1.1.1.290). Genes: pdxB (ADS77_14070, A0A0N1MUT7)
  4-phospho-D-erythronate + NAD(+) = (R)-3-hydroxy-2-oxo-4-phosphooxybutanoate + NADH + H(+) [RHEA:18829]
Step 3 of 5: phosphoserine transaminase (EC 2.6.1.52). Genes: serC (ADS77_06420, A0A0N1EM41)
  4-(phosphooxy)-L-threonine + 2-oxoglutarate = (R)-3-hydroxy-2-oxo-4-phosphooxybutanoate + L-glutamate [RHEA:16573]
  O-phospho-L-serine + 2-oxoglutarate = 3-phosphooxypyruvate + L-glutamate [RHEA:14329]
Step 4 of 5: 4-hydroxythreonine-4-phosphate dehydrogenase (EC 1.1.1.262). Genes: pdxA (ADS77_11740, A0A0N1EWU8)
  4-(phosphooxy)-L-threonine + NAD(+) = 3-amino-2-oxopropyl phosphate + CO2 + NADH [RHEA:32275]
Step 5 of 5: pyridoxine 5'-phosphate synthase (EC 2.6.99.2). Genes: pdxJ (ADS77_04815, A0A0N1MV70)
  3-amino-2-oxopropyl phosphate + 1-deoxy-D-xylulose 5-phosphate = pyridoxine 5'-phosphate + phosphate + 2 H2O + H(+) [RHEA:15265]

Pathway: pyridoxine 5'-phosphate biosynthesis (cofactor biosynthesis) in Pseudoalteromonas porphyrae.
